Purine nucleoside salvage in Hoyosella altamirensis

Class: Purine metabolism. Proteins placed by automatic annotation (unreviewed entries).

Member: purine-nucleoside phosphorylase (EC 2.4.2.1). Genes: FHU29_000010 (A0A839RHC6)
  a purine 2'-deoxy-D-ribonucleoside + phosphate = a purine nucleobase + 2-deoxy-alpha-D-ribose 1-phosphate [RHEA:36431]
